S-adenosyl-L-methionine biosynthesis in Lentzea albidocapillata

Class: Amino-acid biosynthesis. Proteins placed by automatic annotation (unreviewed entries).

Sub-pathway: S-adenosyl-L-methionine from L-methionine
Step 1 of 1: methionine adenosyltransferase (EC 2.5.1.6). Genes: metK (SAMN05660733_05828, A0A1W2FFD2)
  L-methionine + ATP + H2O = S-adenosyl-L-methionine + phosphate + diphosphate [RHEA:21080]
